AGORA2 Lactococcus raffinolactis 4877, a genome-scale metabolic model of Lactococcus raffinolactis 4877: subsystems with one or two reactions
Reactions are grouped by the subsystem they have in other AGORA2 strains.

- 2-Hydroxymuconate ⇌ 4-Oxalocrotonate in the cytoplasm. 4-oxalocrotonate tautomerase (EC 5.3.2.6), encoded by g.25584.CDS.1960.
Subsystem: Benzoate degradation

- 4-hydroxybenzoate + H+ ⇌ CO2 + Phenol in the cytoplasm. 4 hydroxybenzoate carboxy lyase phenol forming, encoded by g.25584.CDS.925.
Subsystem: Aminobenzoate degradation

- 4-Aminobutanal + H2O + NAD+ → 4-Aminobutanoate + 2 H+ + NADH in the cytoplasm. Aminobutyraldehyde Dehydrogenase (EC 1.2.1.-, 1.2.1.19, 1.2.1.3), encoded by g.25584.CDS.1665.
- L-aspartate + H+ → beta-alanine + CO2 in the cytoplasm. Aspartate 1-Decarboxylase (EC 4.1.1.11, 4.1.1.15), encoded by 1215915.3.1629.peg.
Subsystem: Beta-alanine metabolism

- (S)-2-Acetolactate + H+ → (R)-Acetoin + CO2 in the cytoplasm. acetolactate decarboxylase (EC 4.1.1.5), encoded by g.25584.CDS.2129.
- (R)-Acetoin + CoA + NAD+ ⇌ Acetaldehyde + Acetyl-CoA + H+ + NADH in the cytoplasm. acetoin dehydrogenase complex (EC 2.3.1.190), encoded by unknown genes and (g.25584.CDS.863 or g.25584.CDS.370).
Subsystem: Butanoate metabolism

- acyl carrier protein + Acetyl-CoA ⇌ Acetyl-ACP + CoA in the cytoplasm. Acetyl Coenzyme A Acp Transacylase (EC 2.3.1.38), encoded by g.25584.CDS.828 and g.25584.CDS.377.
- acyl carrier protein + Malonyl-CoA ⇌ CoA + Malonyl-[acyl-carrier protein] in the cytoplasm. Malonyl Coenzyme A-Acp Transacylase (EC 2.3.1.85), encoded by g.25584.CDS.237.
Subsystem: Fatty acid oxidation

- (2-Aminoethyl)phosphonate + Pyruvate → L-alanine + Phosphonoacetaldehyde in the cytoplasm. 2 aminoethylphosphonate pyruvate transaminase (EC 2.6.1.37), encoded by g.25584.CDS.2235.
Subsystem: Phosphonate and phosphinate metabolism

- Biotinyl-5-AMP + Diphosphate → ATP + Biotin + H+ in the cytoplasm. biotin-[acetyl-CoA-carboxylase] ligase, irreversible (EC 6.2.1.11, 6.3.4.9, 6.3.4.10, 6.3.4.11, 6.3.4.15), encoded by g.25584.CDS.7 or g.25584.CDS.2225.
- Holocarboxylase (biotin covalent bound to Lys residue of apoC) + ATP + Bicarbonate → ADP + Carboxybiotin-carboxyl-carrier protein + H+ + phosphate in the cytoplasm. biotin-carboxyl-carrier-protein:carbon-dioxide ligase (ADP-forming), encoded by (g.25584.CDS.2225 or g.25584.CDS.7) and g.25584.CDS.230 and (g.25584.CDS.2225 or g.25584.CDS.7) and g.25584.CDS.567.
Subsystem: Biotin metabolism

- Coproporphyrinogen III + 2 H+ + O2 → 2 CO2 + 2 H2O + Protoporphyrinogen IX in the cytoplasm. Coproporphyrinogen Oxidase (O2 Required) (EC 1.3.3.3), encoded by g.25584.CDS.1646.
Subsystem: Heme synthesis

- dTTP + D-Glucose 1-phosphate + H+ → dTDP-glucose(2-) + Diphosphate in the cytoplasm. Glucose-1-Phosphate Thymidylyltransferase (EC 2.7.7.24), encoded by g.25584.CDS.1352.
- dTDP-glucose(2-) → dTDP-4-dehydro-6-deoxy-alpha-D-glucose(2-) + H2O in the cytoplasm. DTDPglucose 4, 6-Dehydratase (EC 4.2.1.46), encoded by g.25584.CDS.1284.
Subsystem: Nucleotide sugar metabolism

- D-Galactarate → 5-Dehydro-4-deoxy-D-glucarate + H2O in the cytoplasm. galactarate dehydratase (EC 4.2.1.42), encoded by g.25584.CDS.1284.
Subsystem: Ascorbate and aldarate metabolism

- ATP + L-glutamate + tRNA (Glu) → AMP + L-Glutamyl-tRNA(Glu) + Diphosphate in the cytoplasm. Glutamyl-tRNA synthetase (EC 6.1.1.17), encoded by g.25584.CDS.2251.
Subsystem: tRNA Charging

- CO2 + H2O ⇌ H+ + Bicarbonate in the cytoplasm. Carboxylic Acid Dissociation (EC 4.2.1.1), encoded by g.25584.CDS.1661 or g.25584.CDS.804.
Subsystem: Miscellaneous

- ATP + (R)-mevalonate → (R)-5-phosphonatomevalonate(3-) + ADP + H+ in the cytoplasm. Mevalonate Kinase (ATP) Cytosol, encoded by g.25584.CDS.85.
Subsystem: Squalene and cholesterol synthesis

- GT1b + H2O → N-acetylneuraminate + GD1b in the cytoplasm. Sialidase, Cytosol (Neu2), encoded by g.25584.CDS.1728 or g.25584.CDS.1070 or g.25584.CDS.1170 or g.25584.CDS.815 or g.25584.CDS.1388 or g.25584.CDS.1494.
Subsystem: O-glycan degradation

- H2O + Phosphonoacetaldehyde → Acetaldehyde + phosphate in the cytoplasm. phosphonoacetaldehyde hydrolase (EC 3.11.1.1), encoded by g.25584.CDS.2316.
Subsystem: Aminophosphonate metabolism

- H2O + Diphosphate → H+ + 2 phosphate in the cytoplasm. Inorganic Diphosphatase (EC 3.6.1.1), encoded by g.25584.CDS.1684 or g.25584.CDS.907.
Subsystem: Oxidative phosphorylation

- NAD+ + All-trans-Retinol ⇌ H+ + NADH + All-trans-Retinal in the cytoplasm. Retinol Dehydrogenase (All-Trans) (EC 1.1.1.1, 1.1.1.105), encoded by g.25584.CDS.643.
Subsystem: Vitamin A metabolism

- ATP + Lipoate ⇌ lipoyl-AMP(1-) + Diphosphate in the cytoplasm. RE1944 (EC 2.3.1.65), encoded by g.25584.CDS.726 or g.25584.CDS.240.
Subsystem: Lipoate metabolism

- H2O + Sedoheptulose 1,7-bisphosphate → phosphate + Sedoheptulose 7-phosphate in the cytoplasm. Sedoheptulose 1,7-bisphosphate 1-phosphohydrolase, encoded by g.25584.CDS.2023.
Subsystem: Carbon fixation in photosynthetic organisms

- 2 H+ + 2 superoxide → Hydrogen peroxide + O2 in the cytoplasm. Superoxide Dismutase (EC 1.15.1.1), encoded by g.25584.CDS.37.
- Hydrogen peroxide + Reduced thioredoxin → 2 H2O + Oxidized thioredoxin in the cytoplasm. hydrogen peroxide reductase (thioredoxin) (EC 1.11.1.7), encoded by g.25584.CDS.445.
Subsystem: ROS detoxification

- H2O + Peptide-L-methionine + Oxidized thioredoxin ⇌ Peptide-L-methionine (R)-S-oxide + Reduced thioredoxin in the cytoplasm. Peptide-methionine thioredoxin-disulfide S-oxidoreductase, encoded by g.25584.CDS.960.
Subsystem: Others

- H+ + NADPH + Oxidized thioredoxin ⇌ NADP+ + Reduced thioredoxin in the cytoplasm. Thioredoxin reductase (EC 1.8.1.9), encoded by g.25584.CDS.1276 or g.25584.CDS.379 or g.25584.CDS.171.
- 2 Reduced glutathione + thiosulfate(2-) ⇌ Oxidized glutathione + Hydrogen sulfide + Sulfite in the cytoplasm. Thiosulfate thiol sulfurtransferase, encoded by g.25584.CDS.676 or g.25584.CDS.932 or g.25584.CDS.708.
Subsystem: Sulfur metabolism

- N-[(R)-pantothenoyl]-L-cysteinate + ATP ⇌ N-((R)-4-Phosphopantothenoyl)-L-cysteine + ADP + H+ in the cytoplasm. ATP:Pantothenate 4-Phosphotransferase (EC 2.7.1.33), encoded by g.25584.CDS.526.
Subsystem: CoA catabolism

- NAD+ + 5beta-cholestane-3alpha,7alpha,26-triol ⇌ H+ + NADH + 3alpha,7alpha-dihydroxy-5beta-cholestan-26-al in the cytoplasm. Alcohol Dehydrogenase Bile Acid Biosynthesis, encoded by g.25584.CDS.643.
Subsystem: Bile acid synthesis